Isopentenyl diphosphate biosynthesis via DXP pathway in Phenylobacterium kunshanense

Class: Isoprenoid biosynthesis. Proteins placed by automatic annotation (unreviewed entries).

Sub-pathway: isopentenyl diphosphate from 1-deoxy-D-xylulose 5-phosphate
Step 1 of 6: 1-deoxy-D-xylulose-5-phosphate reductoisomerase (EC 1.1.1.267). Genes: dxr (DJ019_02765, A0A328BNM3)
  2-C-methyl-D-erythritol 4-phosphate + NADP(+) = 1-deoxy-D-xylulose 5-phosphate + NADPH + H(+) [RHEA:13717]
Step 3 of 6: 4-(cytidine 5'-diphospho)-2-C-methyl-D-erythritol kinase (EC 2.7.1.148). Genes: ispE (DJ019_00290, A0A328BN23)
  4-CDP-2-C-methyl-D-erythritol + ATP = 4-CDP-2-C-methyl-D-erythritol 2-phosphate + ADP + H(+) [RHEA:18437]
Step 4 of 6: 2-C-methyl-D-erythritol 2,4-cyclodiphosphate synthase (EC 4.6.1.12); 2-C-methyl-D-erythritol 4-phosphate cytidylyltransferase (EC 2.7.7.60). Genes: ispDF (DJ019_02540, A0A328BNH4)
  4-CDP-2-C-methyl-D-erythritol 2-phosphate = 2-C-methyl-D-erythritol 2,4-cyclic diphosphate + CMP [RHEA:23864]
  2-C-methyl-D-erythritol 4-phosphate + CTP + H(+) = 4-CDP-2-C-methyl-D-erythritol + diphosphate [RHEA:13429]
Step 5 of 6: (E)-4-hydroxy-3-methylbut-2-enyl-diphosphate synthase (flavodoxin) (EC 1.17.7.3). Genes: ispG (DJ019_15125, A0A328B8W4)
  (2E)-4-hydroxy-3-methylbut-2-enyl diphosphate + oxidized [flavodoxin] + H2O + 2 H(+) = 2-C-methyl-D-erythritol 2,4-cyclic diphosphate + reduced [flavodoxin] [RHEA:43604]
Step 6 of 6: 4-hydroxy-3-methylbut-2-enyl diphosphate reductase (EC 1.17.7.4). Genes: ispH (DJ019_10475, A0A328BFG0)
  isopentenyl diphosphate + 2 oxidized [2Fe-2S]-[ferredoxin] + H2O = (2E)-4-hydroxy-3-methylbut-2-enyl diphosphate + 2 reduced [2Fe-2S]-[ferredoxin] + 2 H(+) [RHEA:24488]
  dimethylallyl diphosphate + 2 oxidized [2Fe-2S]-[ferredoxin] + H2O = (2E)-4-hydroxy-3-methylbut-2-enyl diphosphate + 2 reduced [2Fe-2S]-[ferredoxin] + 2 H(+) [RHEA:24825]
